A KEGG organism pathway
Organism: Dechloromonas aquae (Prokaryotes > Bacteria > Betaproteobacteria > Dechloromonas)
Derived from the reference map by orthology, which does not show that the pathway is active here.
Only part of this genome's gene assignments is listed here.

Reactions
* L-Tyrosine => L-Tyrosyl-tRNA(Tyr). ATP + L-Tyrosine + tRNA(Tyr) <=> AMP + Diphosphate + L-Tyrosyl-tRNA(Tyr) (R02918, EC 6.1.1.1). Catalysed by tyrosyl-tRNA synthetase: tyrS (VX159_12005).
* L-Alanine => L-Alanyl-tRNA. ATP + L-Alanine + tRNA(Ala) <=> AMP + Diphosphate + L-Alanyl-tRNA (R03038, EC 6.1.1.7). Catalysed by alanyl-tRNA synthetase: alaS (VX159_03725).
* L-Arginine => L-Arginyl-tRNA(Arg). ATP + L-Arginine + tRNA(Arg) <=> AMP + Diphosphate + L-Arginyl-tRNA(Arg) (R03646, EC 6.1.1.19). Catalysed by arginyl-tRNA synthetase: argS (VX159_01705).
* L-Asparaginyl-tRNA(Asn) => L-Aspartyl-tRNA(Asn). L-Asparaginyl-tRNA(Asn) + L-Glutamate + Orthophosphate + ADP <=> L-Aspartyl-tRNA(Asn) + L-Glutamine + ATP + H2O (R04212, EC 6.3.5.6). Catalysed by aspartyl-tRNA(Asn)/glutamyl-tRNA(Gln) amidotransferase subunit A: gatA (VX159_15615); aspartyl-tRNA(Asn)/glutamyl-tRNA(Gln) amidotransferase subunit B: gatB (VX159_15605); aspartyl-tRNA(Asn)/glutamyl-tRNA(Gln) amidotransferase subunit C: gatC (VX159_15620).
* L-Cysteine => L-Cysteinyl-tRNA(Cys). ATP + L-Cysteine + tRNA(Cys) <=> AMP + Diphosphate + L-Cysteinyl-tRNA(Cys) (R03650, EC 6.1.1.16). Catalysed by cysteinyl-tRNA synthetase: cysS (VX159_04880).
* Glutaminyl-tRNA => L-Glutamyl-tRNA(Gln). Glutaminyl-tRNA + L-Glutamate + Orthophosphate + ADP <=> L-Glutamyl-tRNA(Gln) + L-Glutamine + ATP + H2O (R03905, EC 6.3.5.7). Catalysed by aspartyl-tRNA(Asn)/glutamyl-tRNA(Gln) amidotransferase subunit A: gatA; aspartyl-tRNA(Asn)/glutamyl-tRNA(Gln) amidotransferase subunit B: gatB; aspartyl-tRNA(Asn)/glutamyl-tRNA(Gln) amidotransferase subunit C: gatC.
* Glycine => Glycyl-tRNA(Gly). ATP + Glycine + tRNA(Gly) <=> AMP + Diphosphate + Glycyl-tRNA(Gly) (R03654, EC 6.1.1.14). Catalysed by glycyl-tRNA synthetase alpha chain: glyQ (VX159_03085); glycyl-tRNA synthetase beta chain: glyS (VX159_03080).
* L-Histidine => L-Histidyl-tRNA(His). ATP + L-Histidine + tRNA(His) <=> AMP + Diphosphate + L-Histidyl-tRNA(His) (R03655, EC 6.1.1.21). Catalysed by histidyl-tRNA synthetase: hisS (VX159_04485).
* L-Isoleucine => L-Isoleucyl-tRNA(Ile). ATP + L-Isoleucine + tRNA(Ile) <=> AMP + Diphosphate + L-Isoleucyl-tRNA(Ile) (R03656, EC 6.1.1.5). Catalysed by isoleucyl-tRNA synthetase: ileS (VX159_11110).
* L-Leucine => L-Leucyl-tRNA. ATP + L-Leucine + tRNA(Leu) <=> AMP + Diphosphate + L-Leucyl-tRNA (R03657, EC 6.1.1.4). Catalysed by leucyl-tRNA synthetase: leuS (VX159_13515).
* L-Lysine => L-Lysyl-tRNA. ATP + L-Lysine + tRNA(Lys) <=> AMP + Diphosphate + L-Lysyl-tRNA (R03658, EC 6.1.1.6). Catalysed by lysyl-tRNA synthetase, class II: lysS (VX159_08240).
* L-Methionine => L-Methionyl-tRNA. ATP + L-Methionine + tRNA(Met) <=> AMP + Diphosphate + L-Methionyl-tRNA (R03659, EC 6.1.1.10). Catalysed by methionyl-tRNA synthetase: metG (VX159_13235).
* L-Phenylalanine => L-Phenylalanyl-tRNA(Phe). ATP + L-Phenylalanine + tRNA(Phe) <=> AMP + Diphosphate + L-Phenylalanyl-tRNA(Phe) (R03660, EC 6.1.1.20). Catalysed by phenylalanyl-tRNA synthetase alpha chain: pheS (VX159_09435); phenylalanyl-tRNA synthetase beta chain: pheT (VX159_09430).
* L-Serine => L-Seryl-tRNA(Ser). ATP + L-Serine + tRNA(Ser) <=> AMP + Diphosphate + L-Seryl-tRNA(Ser) (R03662, EC 6.1.1.11). Catalysed by seryl-tRNA synthetase: serS (VX159_10350).
* L-Threonine => L-Threonyl-tRNA(Thr). ATP + L-Threonine + tRNA(Thr) <=> AMP + Diphosphate + L-Threonyl-tRNA(Thr) (R03663, EC 6.1.1.3). Catalysed by threonyl-tRNA synthetase: thrS (VX159_09455).
* L-Aspartate => L-Aspartyl-tRNA(Asp). tRNA(Asp) + L-Aspartate + ATP <=> L-Aspartyl-tRNA(Asp) + Diphosphate + AMP (R05577, EC 6.1.1.12). Catalysed by aspartyl-tRNA synthetase: aspS (VX159_12985).
* L-Glutamate => L-Glutamyl-tRNA(Glu). tRNA(Glu) + L-Glutamate + ATP <=> L-Glutamyl-tRNA(Glu) + Diphosphate + AMP (R05578, EC 6.1.1.17). Catalysed by glutamyl-tRNA synthetase: gltX (VX159_05410).
* L-Serine => L-Seryl-tRNA(Sec). ATP + L-Serine + tRNA(Sec) <=> AMP + Diphosphate + L-Seryl-tRNA(Sec) (R08218, EC 6.1.1.11). Catalysed by seryl-tRNA synthetase: serS.
* L-Seryl-tRNA(Sec) => L-Selenocysteinyl-tRNA(Sec). L-Seryl-tRNA(Sec) + Selenophosphoric acid <=> L-Selenocysteinyl-tRNA(Sec) + Orthophosphate (R08219, EC 2.9.1.1). Catalysed by L-seryl-tRNA(Ser) seleniumtransferase: selA (VX159_16285).

Other genes on the map
* VX159_04430: tRNA-Ile [K14227]
* VX159_01570: tRNA-Phe [K14231]
* VX159_00670: tRNA-Tyr [K14236]
* VX159_14465: tRNA-Tyr [K14236]

The pathway described above: Aminoacyl-tRNA biosynthesis - Dechloromonas aquae
KEGG pathway daj00970
Class: Genetic Information Processing > Translation
